A KEGG organism pathway
Organism: Saxibacter everestensis (Prokaryotes > Bacteria > Actinomycetota > Saxibacter)
Projected from a reference pathway through KEGG orthologs, so not all of it need apply to this organism.

[Reaction sequence 1]
1) 3-Phospho-D-glycerate => 3-Phosphonooxypyruvate. 3-Phospho-D-glycerate + NAD+ <=> 3-Phosphonooxypyruvate + NADH + H+ (R01513, EC 1.1.1.95). Catalysed by D-3-phosphoglycerate dehydrogenase / 2-oxoglutarate reductase: serA (LWF01_04430).
2) 3-Phosphonooxypyruvate => O-Phospho-L-serine. O-Phospho-L-serine + 2-Oxoglutarate <=> 3-Phosphonooxypyruvate + L-Glutamate (R04173, EC 2.6.1.52). Catalysed by phosphoserine aminotransferase: serC (LWF01_02525).
3) O-Phospho-L-serine => L-Serine. O-Phospho-L-serine + H2O <=> L-Serine + Orthophosphate (R00582, EC 3.1.3.3). Catalysed by phosphoserine phosphatase: serB (LWF01_08105).

[Reaction sequence 2 (genes listed for only part of it)]
1) D-Ribulose 5-phosphate + Formaldehyde => D-arabino-Hex-3-ulose 6-phosphate. Reaction R05338. No gene is listed for this step.
2) D-arabino-Hex-3-ulose 6-phosphate => D-Fructose 6-phosphate. Reaction R05339. No gene is listed for this step.
3) D-Fructose 6-phosphate => D-Fructose 1,6-bisphosphate. ATP + D-Fructose 6-phosphate <=> ADP + D-Fructose 1,6-bisphosphate (R00756, EC 2.7.1.11). Catalysed by ATP-dependent phosphofructokinase / diphosphate-dependent phosphofructokinase: LWF01_12405.
4) D-Fructose 1,6-bisphosphate <=> D-Glyceraldehyde 3-phosphate. D-Fructose 1,6-bisphosphate <=> Glycerone phosphate + D-Glyceraldehyde 3-phosphate (R01068, EC 4.1.2.13). Catalysed by fructose-bisphosphate aldolase, class II: LWF01_00355, fbaA (LWF01_00380), fbaA (LWF01_14755).

[Further reactions]
- Glycine => L-Serine. 5,10-Methylenetetrahydrofolate + Glycine + H2O <=> Tetrahydrofolate + L-Serine (R00945, EC 2.1.2.1). Catalysed by glycine hydroxymethyltransferase: glyA (LWF01_12155).
- 2-Phospho-D-glycerate <=> Phosphoenolpyruvate. 2-Phospho-D-glycerate <=> Phosphoenolpyruvate + H2O (R00658, EC 4.2.1.11). Catalysed by enolase 1/2/3: eno (LWF01_11565).
- Oxaloacetate => (S)-Malate. (S)-Malate + NAD+ <=> Oxaloacetate + NADH + H+ (R00342, EC 1.1.1.37). Catalysed by malate dehydrogenase: LWF01_11640.
- Acetate <=> Acetyl-CoA. ATP + Acetate + CoA <=> AMP + Diphosphate + Acetyl-CoA (R00235, EC 6.2.1.1). Catalysed by acetyl-CoA synthetase: acs (LWF01_13295), LWF01_17195.
- (2S)-Lactyl-2-diphospho-5'-guanosine + 7,8-Didemethyl-8-hydroxy-5-deazariboflavin => Coenzyme F420-0. 7,8-Didemethyl-8-hydroxy-5-deazariboflavin + (2S)-Lactyl-2-diphospho-5'-guanosine <=> Coenzyme F420-0 + GMP (R09398, EC 2.7.8.28). Catalysed by LPPG:FO 2-phospho-L-lactate transferase: LWF01_11270.
- Coenzyme F420-0 => Coenzyme F420-1. Coenzyme F420-0 + GTP + L-Glutamate <=> Coenzyme F420-1 + GDP + Orthophosphate (R09399, EC 6.3.2.31). Catalysed by dehydro coenzyme F420 reductase / coenzyme F420-0:L-glutamate ligase / coenzyme F420-1:gamma-L-glutamate ligase: cofE (LWF01_11275).
- Coenzyme F420-1 => Coenzyme F420. Coenzyme F420-1 + GTP + L-Glutamate <=> Coenzyme F420 + GDP + Orthophosphate (R09400, EC 6.3.2.34). Catalysed by dehydro coenzyme F420 reductase / coenzyme F420-0:L-glutamate ligase / coenzyme F420-1:gamma-L-glutamate ligase: cofE.
- (2R)-O-Phospho-3-sulfolactate => (2R)-3-Sulfolactate. (2R)-O-Phospho-3-sulfolactate + H2O <=> (2R)-3-Sulfolactate + Orthophosphate (R05789, EC 3.1.3.71). Catalysed by 2-phosphosulfolactate phosphatase: LWF01_07535.
- (2R)-3-Sulfolactate => 3-Sulfopyruvate. (2R)-3-Sulfolactate + NAD+ <=> 3-Sulfopyruvate + NADH + H+ (R07136, EC 1.1.1.37). Catalysed by malate dehydrogenase: LWF01_11640.
- D-Fructose 1,6-bisphosphate => D-Fructose 6-phosphate. D-Fructose 1,6-bisphosphate + H2O <=> D-Fructose 6-phosphate + Orthophosphate (R00762, EC 3.1.3.11). Catalysed by fructose-1,6-bisphosphatase II: glpX (LWF01_10960).
- L-Serine => 5,10-Methylenetetrahydromethanopterin. L-Serine + 5,6,7,8-Tetrahydromethanopterin <=> 5,10-Methylenetetrahydromethanopterin + Glycine + H2O (R09099, EC 2.1.2.1). Catalysed by glycine hydroxymethyltransferase: glyA.
- 2-Phospho-D-glycerate <=> 3-Phospho-D-glycerate (R01518, EC 5.4.2.11). Catalysed by 2,3-bisphosphoglycerate-dependent phosphoglycerate mutase: LWF01_01880.
- Enolpyruvoyl-2-diphospho-5'-guanosine + 7,8-Didemethyl-8-hydroxy-5-deazariboflavin => Dehydro coenzyme F420-0. Enolpyruvoyl-2-diphospho-5'-guanosine + 7,8-Didemethyl-8-hydroxy-5-deazariboflavin <=> GMP + Dehydro coenzyme F420-0 (R12648, EC 2.7.8.28). Catalysed by LPPG:FO 2-phospho-L-lactate transferase: LWF01_11270.
- Dehydro coenzyme F420-0 => Coenzyme F420-0. Coenzyme F420-0 + FMN <=> Dehydro coenzyme F420-0 + Reduced FMN (R12720, EC 1.3.8.17). Catalysed by dehydro coenzyme F420 reductase / coenzyme F420-0:L-glutamate ligase / coenzyme F420-1:gamma-L-glutamate ligase: cofE.
- Pyruvate => Phosphoenolpyruvate. ATP + Pyruvate + H2O <=> AMP + Phosphoenolpyruvate + Orthophosphate (R00199, EC 2.7.9.2). Catalysed by pyruvate, water dikinase: LWF01_06715.
- Formaldehyde => Formate. Formaldehyde + NAD+ + H2O <=> Formate + NADH + H+ (R00604, EC 1.2.1.46). Catalysed by glutathione-independent formaldehyde dehydrogenase: fdhA (LWF01_13980).
- S-(Hydroxymethyl)glutathione => S-Formylglutathione. S-(Hydroxymethyl)glutathione + NAD+ <=> S-Formylglutathione + NADH + H+ (R06983, EC 1.1.1.284). Catalysed by S-(hydroxymethyl)glutathione dehydrogenase / alcohol dehydrogenase: LWF01_07495, LWF01_10620.

This pathway is Methane metabolism - Saxibacter everestensis.
KEGG pathway sevr00680
Class: Metabolism > Energy metabolism

[Modules complete in this genome]
- Serine biosynthesis, glycerate-3P => serine (M00020)
